Regulon: Vang0763s00020 targets
Species: Vigna angularis
Database: PlantRegMap
Method: promoter motif matches that lie in conserved elements or pass the FunTFBS conservation filter

Targets with a functional binding site (FunTFBS) (13):
Vang0021ss01450, Vang0045ss01150, Vang01g02550, Vang01g10650, Vang0268s00430, Vang03g06140, Vang03g06400, Vang03g09720, Vang04g00340, Vang0589s00050, Vang06g06520, Vang0751s00040, Vang0969s00010

Targets with a motif in a conserved element (46):
Vang0010ss01730 Vang0010ss02220 Vang0017s01150 Vang0022ss02560 Vang0022ss03320 Vang0022ss04860 Vang0027ss00790 Vang0039ss00780 Vang0041ss00510 Vang0058ss00430 Vang0064ss00140 Vang0065s00360 Vang0087s00490 Vang0148s00170 Vang0164s00290 Vang0171s00180 Vang0174s00320 Vang0190s00250 Vang01g09850 Vang01g18650 Vang02g00880 Vang02g01110 Vang0300s00040 Vang0336s00030 Vang03g06590
Vang03g06950 Vang03g08680 Vang04g02680 Vang04g03420 Vang04g12840 Vang04g14170 Vang04g17360 Vang0537s00090 Vang05g03770 Vang05g04530 Vang06g02070 Vang06g04740 Vang06g08110 Vang06g15700 Vang0870s00020 Vang08g04990 Vang1069s00010 Vang10g01860 Vang11g10070 Vang11g15980 Vang11g16210
